Phylloquinone biosynthesis in Planktothrix tepida PCC 9214

Class: Cofactor biosynthesis. Proteins placed by automatic annotation (unreviewed entries).

Member: o-succinylbenzoate synthase (EC 4.2.1.113). Genes: menC (PL9214650154, A0A1J1LQB5)
  (1R,6R)-6-hydroxy-2-succinyl-cyclohexa-2,4-diene-1-carboxylate = 2-succinylbenzoate + H2O [RHEA:10196]
Member: 2-succinyl-5-enolpyruvyl-6-hydroxy-3-cyclohexene-1-carboxylic-acid synthase (EC 2.2.1.9). Genes: menD (PL9214650710, A0A1J1LS94)
  isochorismate + 2-oxoglutarate + H(+) = 5-enolpyruvoyl-6-hydroxy-2-succinyl-cyclohex-3-ene-1-carboxylate + CO2 [RHEA:25593]
Member: 2-succinyl-6-hydroxy-2,4-cyclohexadiene-1-carboxylate synthase (EC 4.2.99.20). Genes: menH (PL9214650155, A0A1J1LS87)
  5-enolpyruvoyl-6-hydroxy-2-succinyl-cyclohex-3-ene-1-carboxylate = (1R,6R)-6-hydroxy-2-succinyl-cyclohexa-2,4-diene-1-carboxylate + pyruvate [RHEA:25597]
Member: 1,4-dihydroxy-2-naphthoyl-CoA hydrolase (EC 3.1.2.28). Genes: PL9214500016 (A0A1J1LMC8)
  1,4-dihydroxy-2-naphthoyl-CoA + H2O = 1,4-dihydroxy-2-naphthoate + CoA + H(+) [RHEA:26309]
Member: 1,4-dihydroxy-2-naphthoyl-CoA synthase (EC 4.1.3.36). Genes: menB (PL9214500347, A0A1J1LMD3)
  2-succinylbenzoyl-CoA + H(+) = 1,4-dihydroxy-2-naphthoyl-CoA + H2O [RHEA:26562]
Member: demethylphylloquinol methyltransferase (EC 2.1.1.329). Genes: ubiE (PL9214500246, A0A1J1LKH8)
  demethylphylloquinol + S-adenosyl-L-methionine = phylloquinol + S-adenosyl-L-homocysteine + H(+) [RHEA:40551]
Member: 2-carboxy-1,4-naphthoquinone phytyltransferase (EC 2.5.1.130). Genes: menA (PL9214520178, A0A1J1LMG9)
  2-carboxy-1,4-naphthoquinone + phytyl diphosphate + H(+) = demethylphylloquinone + CO2 + diphosphate [RHEA:47740]
